A KEGG organism pathway
Organism: Bacillus haimaensis (Prokaryotes > Bacteria > Bacilli > Bacillus)
The steps and any description are KEGG's general ones. This genome's genes are matched to them by orthology.
Only part of this genome's gene assignments is listed here.

Reaction sequence 1
Step 1: GTP => Formamidopyrimidine nucleoside triphosphate. GTP + H2O <=> Formamidopyrimidine nucleoside triphosphate (R00428, EC 3.5.4.16). Catalysed by GTP cyclohydrolase IA: folE (ABN702_06965).
Step 2: Formamidopyrimidine nucleoside triphosphate => 2,5-Diaminopyrimidine nucleoside triphosphate. Formamidopyrimidine nucleoside triphosphate + H2O <=> 2,5-Diaminopyrimidine nucleoside triphosphate + Formate (R05046, EC 3.5.4.16). Catalysed by GTP cyclohydrolase IA: folE.
Step 3: 2,5-Diaminopyrimidine nucleoside triphosphate <=> 2,5-Diamino-6-(5'-triphosphoryl-3',4'-trihydroxy-2'-oxopentyl)-amino-4-oxopyrimidine (R05048, EC 3.5.4.16). Catalysed by GTP cyclohydrolase IA: folE.
Step 4: 2,5-Diamino-6-(5'-triphosphoryl-3',4'-trihydroxy-2'-oxopentyl)-amino-4-oxopyrimidine => 7,8-Dihydroneopterin 3'-triphosphate. 7,8-Dihydroneopterin 3'-triphosphate + H2O <=> 2,5-Diamino-6-(5'-triphosphoryl-3',4'-trihydroxy-2'-oxopentyl)-amino-4-oxopyrimidine (R04639, EC 3.5.4.16). Catalysed by GTP cyclohydrolase IA: folE.
Step 5: 7,8-Dihydroneopterin 3'-triphosphate => 6-Carboxy-5,6,7,8-tetrahydropterin. 7,8-Dihydroneopterin 3'-triphosphate + H2O <=> 6-Carboxy-5,6,7,8-tetrahydropterin + Acetaldehyde + Triphosphate (R09959, EC 4.1.2.50). Catalysed by 6-pyruvoyltetrahydropterin/6-carboxytetrahydropterin synthase: queD (ABN702_12175).
Step 6: 6-Carboxy-5,6,7,8-tetrahydropterin => 7-Carboxy-7-carbaguanine. 6-Carboxy-5,6,7,8-tetrahydropterin <=> 7-Carboxy-7-carbaguanine + Ammonia (R10002, EC 4.3.99.3). Catalysed by 7-carboxy-7-deazaguanine synthase: queE (ABN702_12170).
Step 7: 7-Carboxy-7-carbaguanine => 7-Cyano-7-carbaguanine. 2 ATP + Ammonia + 7-Carboxy-7-carbaguanine <=> 2 AMP + 2 Diphosphate + 7-Cyano-7-carbaguanine (R09978, EC 6.3.4.20). Catalysed by 7-cyano-7-deazaguanine synthase: queC (ABN702_12180).
Step 8: 7-Cyano-7-carbaguanine => 7-Aminomethyl-7-carbaguanine. 7-Aminomethyl-7-carbaguanine + 2 NADP+ <=> 7-Cyano-7-carbaguanine + 2 NADPH + 2 H+ (R07605, EC 1.7.1.13). Catalysed by 7-cyano-7-deazaguanine reductase: queF (ABN702_12165).

Further reactions
  7,8-Dihydroneopterin => 6-(Hydroxymethyl)-7,8-dihydropterin. 7,8-Dihydroneopterin <=> Glycolaldehyde + 6-(Hydroxymethyl)-7,8-dihydropterin (R03504, EC 4.1.2.25). Catalysed by 7,8-dihydroneopterin aldolase/epimerase/oxygenase: folB (ABN702_19850).
  6-(Hydroxymethyl)-7,8-dihydropterin => 6-Hydroxymethyl-7,8-dihydropterin diphosphate. ATP + 6-(Hydroxymethyl)-7,8-dihydropterin <=> AMP + 6-Hydroxymethyl-7,8-dihydropterin diphosphate (R03503, EC 2.7.6.3). Catalysed by 2-amino-4-hydroxy-6-hydroxymethyldihydropteridine diphosphokinase: folK (ABN702_19845).
  6-(Hydroxymethyl)-7,8-dihydropterin => Dihydropteroate. 6-(Hydroxymethyl)-7,8-dihydropterin + 4-Aminobenzoate <=> Dihydropteroate + H2O (R03066, EC 2.5.1.15). Catalysed by dihydropteroate synthase: folP (ABN702_19855).
  6-Hydroxymethyl-7,8-dihydropterin diphosphate => Dihydropteroate. 6-Hydroxymethyl-7,8-dihydropterin diphosphate + 4-Aminobenzoate <=> Diphosphate + Dihydropteroate (R03067, EC 2.5.1.15). Catalysed by dihydropteroate synthase: folP.
  7,8-Dihydroneopterin 3'-triphosphate => 6-Pyruvoyltetrahydropterin. 7,8-Dihydroneopterin 3'-triphosphate <=> 6-Pyruvoyltetrahydropterin + Triphosphate (R04286, EC 4.2.3.12). Catalysed by 6-pyruvoyltetrahydropterin/6-carboxytetrahydropterin synthase: queD.
  7,8-Dihydroneopterin => 7,8-Dihydroxanthopterin. 7,8-Dihydroneopterin + Oxygen <=> 7,8-Dihydroxanthopterin + Formate + Glycolaldehyde (R11037, EC 1.13.11.81). Catalysed by 7,8-dihydroneopterin aldolase/epimerase/oxygenase: folB.
  7,8-Dihydroneopterin <=> 7,8-Dihydromonapterin (R11073, EC 5.1.99.8). Catalysed by 7,8-dihydroneopterin aldolase/epimerase/oxygenase: folB.
  4-Amino-4-deoxychorismate => 4-Aminobenzoate. 4-Amino-4-deoxychorismate <=> 4-Aminobenzoate + Pyruvate (R05553, EC 4.1.3.38). Catalysed by 4-amino-4-deoxychorismate lyase: pabC (ABN702_19860).
  Chorismate => 4-Amino-4-deoxychorismate. Chorismate + 2 L-Glutamine + H2O <=> 4-Amino-4-deoxychorismate + 2 L-Glutamate + Ammonia (R12939, EC 2.6.1.123). Catalysed by 4-amino-4-deoxychorismate synthase (2-amino-4-deoxychorismate-forming) component II: pabA (ABN702_19865); 4-amino-4-deoxychorismate synthase (2-amino-4-deoxychorismate-forming) component I: ABN702_19870.

This pathway is Folate biosynthesis - Bacillus haimaensis.
KEGG pathway bham00790
Class: Metabolism > Metabolism of cofactors and vitamins

Modules complete in this genome
  PreQ1 biosynthesis, GTP => 7-Aminomethyl-7-deazaguanine (M00988)
